MapMan bin: Vesicle trafficking > endocytic trafficking > ubiquitylated cargo adaptation > ubiquitin adaptor protein (TOL)
Species: Cardamine hirsuta
Database: MapMan bin assignment (PLAZA 5.0)
Identifier: 22.4.3.1
Parent bin: Vesicle trafficking > endocytic trafficking > ubiquitylated cargo adaptation

Genes assigned to this bin (10):
- CARHR005740
- CARHR021770
- CARHR070480
- CARHR077040
- CARHR083110
- CARHR133030
- CARHR196280
- CARHR212120
- CARHR240750
- CARHR277520
